Xylene degradation - Nakamurella multipartita
KEGG pathway nml00622
Organism: Nakamurella multipartita (Prokaryotes > Bacteria > Actinomycetota > Nakamurella)
The steps and any description are KEGG's general ones. This genome's genes are matched to them by orthology.
Class: Metabolism > Xenobiotics biodegradation and metabolism

## Reactions
2-Hydroxy-2,4-pentadienoate => 4-Hydroxy-2-oxopentanoate. 2-Hydroxy-2,4-pentadienoate + H2O <=> 4-Hydroxy-2-oxopentanoate (R02601, EC 4.2.1.80). Catalysed by 2-keto-4-pentenoate hydratase: Namu_4085.
4-Hydroxy-2-oxopentanoate => Pyruvate + Acetaldehyde. Acetaldehyde + Pyruvate <=> 4-Hydroxy-2-oxopentanoate (R00750, EC 4.1.3.39). Catalysed by 4-hydroxy 2-oxovalerate aldolase: Namu_4081.
Acetaldehyde <=> Acetyl-CoA. Acetaldehyde + CoA + NAD+ <=> Acetyl-CoA + NADH + H+ (R00228, EC 1.2.1.10). Catalysed by acetaldehyde dehydrogenase: Namu_4082.
2-Oxo-5-methyl-cis-muconate => 2-Hydroxy-cis-hex-2,4-dienoate. 2-Oxo-5-methyl-cis-muconate <=> 2-Hydroxy-cis-hex-2,4-dienoate + CO2 (R05374, EC 4.1.1.77). Catalysed by 2-oxo-3-hexenedioate decarboxylase: Namu_0794.
2-Hydroxy-5-methyl-cis,cis-muconic semialdehyde => 2-Hydroxy-cis-hex-2,4-dienoate. 2-Hydroxy-5-methyl-cis,cis-muconic semialdehyde + H2O <=> Formate + 2-Hydroxy-cis-hex-2,4-dienoate (R05865, EC 3.7.1.9). Catalysed by 2-hydroxymuconate-semialdehyde hydrolase: Namu_4111.
